# Protein modification > lipidation > glycophosphatidylinositol (GPI) anchor addition > GPI pre-assembly > GPI N-acetylglucosamine transferase complex > component PIG-P

Organism: Calamus simplicifolius
Source: MapMan bin assignment (PLAZA 5.0)

Genes assigned to this bin (2):
- CALSI_Maker00024838
- CALSI_Maker00027771

Identifier: 18.3.4.1.1.4
Parent bin: Protein modification > lipidation > glycophosphatidylinositol (GPI) anchor addition > GPI pre-assembly > GPI N-acetylglucosamine transferase complex
